Glycerolipid metabolism in Anhinga anhinga

Class: Lipid metabolism. Proteins placed by automatic annotation (unreviewed entries).

Member: diacylglycerol kinase (ATP) (EC 2.7.1.107). Genes: Dgki (ANHANH_R13108, A0A851PDT7)
  a 1,2-diacyl-sn-glycerol + ATP = a 1,2-diacyl-sn-glycero-3-phosphate + ADP + H(+) [RHEA:10272]
  1,2-di-(9Z-octadecenoyl)-sn-glycerol + ATP = 1,2-di-(9Z-octadecenoyl)-sn-glycero-3-phosphate + ADP + H(+) [RHEA:40327]
  1-octadecanoyl-2-(5Z,8Z,11Z,14Z-eicosatetraenoyl)-sn-glycerol + ATP = 1-octadecanoyl-2-(5Z,8Z,11Z,14Z-eicosatetraenoyl)-sn-glycero-3-phosphate + ADP + H(+) [RHEA:40323]
Member: diacylglycerol kinase (ATP) (EC 2.7.1.107). Genes: Dgkb_1 (ANHANH_R09621, A0A851QA81)
  a 1,2-diacyl-sn-glycerol + ATP = a 1,2-diacyl-sn-glycero-3-phosphate + ADP + H(+) [RHEA:10272]
  1,2-di-(9Z-octadecenoyl)-sn-glycerol + ATP = 1,2-di-(9Z-octadecenoyl)-sn-glycero-3-phosphate + ADP + H(+) [RHEA:40327]
  1-octadecanoyl-2-(5Z,8Z,11Z,14Z-eicosatetraenoyl)-sn-glycerol + ATP = 1-octadecanoyl-2-(5Z,8Z,11Z,14Z-eicosatetraenoyl)-sn-glycero-3-phosphate + ADP + H(+) [RHEA:40323]
  1,2-didecanoyl-sn-glycerol + ATP = 1,2-didecanoyl-sn-glycero-3-phosphate + ADP + H(+) [RHEA:43428]
Member: diacylglycerol kinase (ATP) (EC 2.7.1.107); alkylglycerol kinase (EC 2.7.1.93). Genes: Dgkz (ANHANH_R08306, A0A851Q086)
  a 1,2-diacyl-sn-glycerol + ATP = a 1,2-diacyl-sn-glycero-3-phosphate + ADP + H(+) [RHEA:10272]
  1,2-di-(9Z-octadecenoyl)-sn-glycerol + ATP = 1,2-di-(9Z-octadecenoyl)-sn-glycero-3-phosphate + ADP + H(+) [RHEA:40327]
  1-octadecanoyl-2-(5Z,8Z,11Z,14Z-eicosatetraenoyl)-sn-glycerol + ATP = 1-octadecanoyl-2-(5Z,8Z,11Z,14Z-eicosatetraenoyl)-sn-glycero-3-phosphate + ADP + H(+) [RHEA:40323]
  1,2-didecanoyl-sn-glycerol + ATP = 1,2-didecanoyl-sn-glycero-3-phosphate + ADP + H(+) [RHEA:43428]
  a 1-O-alkyl-sn-glycerol + ATP = a 1-O-alkyl-sn-glycero-3-phosphate + ADP + H(+) [RHEA:16937]
  1-O-hexadecyl-2-acetyl-sn-glycerol + ATP = 1-O-hexadecyl-2-acetyl-sn-glycero-3-phosphate + ADP + H(+) [RHEA:41676]
  1-O-alkyl-2-acyl-sn-glycerol + ATP = 1-O-alkyl-2-acyl-sn-glycero-3-phosphate + ADP + H(+) [RHEA:44072]
  1-O-hexadecyl-sn-glycerol + ATP = 1-O-hexadecyl-sn-glycero-3-phosphate + ADP + H(+) [RHEA:41672]
  1-O-hexadecyl-2-(5Z,8Z,11Z,14Z-eicosatetraenoyl)-sn-glycerol + ATP = 1-O-hexadecyl-2-(5Z,8Z,11Z,14Z-eicosatetraenoyl)-sn-glycero-3-phosphate + ADP + H(+) [RHEA:40403]
  1-hexadecanoyl-2-(9Z-octadecenoyl)-sn-glycerol + ATP = 1-hexadecanoyl-2-(9Z-octadecenoyl)-sn-glycero-3-phosphate + ADP + H(+) [RHEA:43416]
  1-O-hexadecyl-2-(9Z-octadecenoyl)-sn-glycerol + ATP = 1-O-hexadecyl-2-(9Z-octadecenoyl)-sn-glycero-3-phosphate + ADP + H(+) [RHEA:40407]
  1-hexadecanoyl-2-(5Z,8Z,11Z,14Z-eicosatetraenoyl)-sn-glycerol + ATP = 1-hexadecanoyl-2-(5Z,8Z,11Z,14Z-eicosatetraenoyl)-sn-glycero-3-phosphate + ADP + H(+) [RHEA:40335]
  1,2-di-(5Z,8Z,11Z,14Z)-eicosatetraenoyl-sn-glycerol + ATP = 1,2-di-(5Z,8Z,11Z,14Z)-eicosatetraenoyl-sn-glycero-3-phosphate + ADP + H(+) [RHEA:40351]
  1-eicosanoyl-2-(5Z,8Z,11Z,14Z)-eicosatetraenoyl-sn-glycerol + ATP = 1-eicosanoyl-2-(5Z,8Z,11Z,14Z)-eicosatetraenoyl-sn-glycero-3-phosphate + ADP + H(+) [RHEA:40331]
  1-octadecanoyl-2-(9Z-octadecenoyl)-sn-glycerol + ATP = 1-octadecanoyl-2-(9Z-octadecenoyl)-sn-glycero-3-phosphate + ADP + H(+) [RHEA:43424]
  1-octadecanoyl-2-(4Z,7Z,10Z,13Z,16Z,19Z-docosahexaenoyl)-sn-glycerol + ATP = 1-octadecanoyl-2-(4Z,7Z,10Z,13Z,16Z,19Z-docosahexaenoyl)-sn-glycero-3-phosphate + ADP + H(+) [RHEA:40359]
  1,2-ditetradecanoyl-sn-glycerol + ATP = 1,2-ditetradecanoyl-sn-glycero-3-phosphate + ADP + H(+) [RHEA:43444]
  1-(9Z-octadecenoyl)-2-hexadecanoyl-sn-glycerol + ATP = 1-(9Z)-octadecenoyl-2-hexadecanoyl-sn-glycero-3-phosphate + ADP + H(+) [RHEA:43420]
Member: diacylglycerol kinase (ATP) (EC 2.7.1.107); alkylglycerol kinase (EC 2.7.1.93). Genes: Dgkq (ANHANH_R01202, A0A851Q6S4)
  a 1,2-diacyl-sn-glycerol + ATP = a 1,2-diacyl-sn-glycero-3-phosphate + ADP + H(+) [RHEA:10272]
  1,2-di-(9Z-octadecenoyl)-sn-glycerol + ATP = 1,2-di-(9Z-octadecenoyl)-sn-glycero-3-phosphate + ADP + H(+) [RHEA:40327]
  1-octadecanoyl-2-(5Z,8Z,11Z,14Z-eicosatetraenoyl)-sn-glycerol + ATP = 1-octadecanoyl-2-(5Z,8Z,11Z,14Z-eicosatetraenoyl)-sn-glycero-3-phosphate + ADP + H(+) [RHEA:40323]
  1-O-alkyl-2-acyl-sn-glycerol + ATP = 1-O-alkyl-2-acyl-sn-glycero-3-phosphate + ADP + H(+) [RHEA:44072]
  1-O-hexadecyl-sn-glycerol + ATP = 1-O-hexadecyl-sn-glycero-3-phosphate + ADP + H(+) [RHEA:41672]
  1-O-hexadecyl-2-acetyl-sn-glycerol + ATP = 1-O-hexadecyl-2-acetyl-sn-glycero-3-phosphate + ADP + H(+) [RHEA:41676]
  a 1-O-alkyl-sn-glycerol + ATP = a 1-O-alkyl-sn-glycero-3-phosphate + ADP + H(+) [RHEA:16937]
Member: diacylglycerol kinase (ATP) (EC 2.7.1.107). Genes: Dgke (ANHANH_R10143, A0A851PED8)
  a 1,2-diacyl-sn-glycerol + ATP = a 1,2-diacyl-sn-glycero-3-phosphate + ADP + H(+) [RHEA:10272]
  1,2-di-(9Z-octadecenoyl)-sn-glycerol + ATP = 1,2-di-(9Z-octadecenoyl)-sn-glycero-3-phosphate + ADP + H(+) [RHEA:40327]
  1-octadecanoyl-2-(9Z,12Z)-octadecadienoyl-sn-glycerol + ATP = 1-octadecanoyl-2-(9Z,12Z-octadecadienoyl)-sn-glycero-3-phosphate + ADP + H(+) [RHEA:40339]
  1-eicosanoyl-2-(5Z,8Z,11Z,14Z)-eicosatetraenoyl-sn-glycerol + ATP = 1-eicosanoyl-2-(5Z,8Z,11Z,14Z)-eicosatetraenoyl-sn-glycero-3-phosphate + ADP + H(+) [RHEA:40331]
  1-hexadecanoyl-2-(5Z,8Z,11Z,14Z-eicosatetraenoyl)-sn-glycerol + ATP = 1-hexadecanoyl-2-(5Z,8Z,11Z,14Z-eicosatetraenoyl)-sn-glycero-3-phosphate + ADP + H(+) [RHEA:40335]
  1,2-di-(5Z,8Z,11Z,14Z)-eicosatetraenoyl-sn-glycerol + ATP = 1,2-di-(5Z,8Z,11Z,14Z)-eicosatetraenoyl-sn-glycero-3-phosphate + ADP + H(+) [RHEA:40351]
  1,2-di-(9Z,12Z-octadecadienoyl)-sn-glycerol + ATP = 1,2-di-(9Z,12Z-octadecadienoyl)-sn-glycero-3-phosphate + ADP + H(+) [RHEA:40355]
Member: diacylglycerol kinase (ATP) (EC 2.7.1.107); acylglycerol kinase (EC 2.7.1.94); ceramide kinase (EC 2.7.1.138). Genes: Agk (ANHANH_R13109, A0A851PHR1)
  a 1,2-diacyl-sn-glycerol + ATP = a 1,2-diacyl-sn-glycero-3-phosphate + ADP + H(+) [RHEA:10272]
  1,2-di-(9Z-octadecenoyl)-sn-glycerol + ATP = 1,2-di-(9Z-octadecenoyl)-sn-glycero-3-phosphate + ADP + H(+) [RHEA:40327]
  1-hexadecanoyl-sn-glycerol + ATP = 1-hexadecanoyl-sn-glycero-3-phosphate + ADP + H(+) [RHEA:43308]
  N-(hexanoyl)sphing-4-enine + ATP = N-hexanoylsphing-4-enine 1-phosphate + ADP + H(+) [RHEA:43312]
  2-(5Z,8Z,11Z,14Z-eicosatetraenoyl)-glycerol + ATP = 2-(5Z,8Z,11Z,14Z-eicosatetraenoyl)-sn-glycero-3-phosphate + ADP + H(+) [RHEA:43316]
  a monoacylglycerol + ATP = a monoacyl-sn-glycero-3-phosphate + ADP + H(+) [RHEA:19293]
  a 2-acylglycerol + ATP = a 2-acyl-sn-glycerol 3-phosphate + ADP + H(+) [RHEA:39847]
  1-(9Z-octadecenoyl)-sn-glycerol + ATP = 1-(9Z-octadecenoyl)-sn-glycero-3-phosphate + ADP + H(+) [RHEA:41079]
  an N-acylsphing-4-enine + ATP = an N-acylsphing-4-enine 1-phosphate + ADP + H(+) [RHEA:17929]
  a 1-acyl-sn-glycerol + ATP = a 1-acyl-sn-glycero-3-phosphate + ADP + H(+) [RHEA:33747]
  1-(5Z,8Z,11Z,14Z-eicosatetraenoyl)-sn-glycerol + ATP = 1-(5Z,8Z,11Z,14Z-eicosatetraenoyl)-sn-glycero-3-phosphate + ADP + H(+) [RHEA:43328]
Member: diacylglycerol kinase (ATP) (EC 2.7.1.107). Genes: Dgkd_0 (ANHANH_R05861, A0A851PI46), Dgkd_1 (ANHANH_R07241, A0A851PV21), Dgkh (ANHANH_R07988, A0A851PXG1)
  1,2-di-(9Z-octadecenoyl)-sn-glycerol + ATP = 1,2-di-(9Z-octadecenoyl)-sn-glycero-3-phosphate + ADP + H(+) [RHEA:40327]
  a 1,2-diacyl-sn-glycerol + ATP = a 1,2-diacyl-sn-glycero-3-phosphate + ADP + H(+) [RHEA:10272]
